Organism: Mus musculus
Source: Rat Genome Database disease ontology annotations
Evidence codes: ISO sequence orthology

Genes annotated directly (1):
- Ccl7 (C-C motif chemokine ligand 7): ISO PMID:20646081

Disease: Radicular Cyst
Slow-growing fluid-filled epithelial sac at the apex of a tooth with a nonvital pulp or defective root canal filling.
Identifier: DOID:9005334
Synonyms: Apical Periodontal Cyst; Apical Periodontal Cysts; Periapical Cyst; Periapical Cysts; Radicular Cysts
Parent terms: is a Periodontal Cyst; is a Periapical Diseases
